Protoheme biosynthesis in Haloactinospora alba

Class: Porphyrin-containing compound metabolism. Proteins placed by automatic annotation (unreviewed entries).

Member: coproporphyrinogen III oxidase (coproporphyrin-forming) (EC 1.3.3.15). Genes: FHX37_1824 (A0A543NJB1)
  coproporphyrinogen III + 3 O2 = coproporphyrin III + 3 H2O2 [RHEA:43436]
Member: coproporphyrin ferrochelatase (EC 4.99.1.9). Genes: cpfC (FHX37_1352, A0A543NHX3)
  Fe-coproporphyrin III + 2 H(+) = coproporphyrin III + Fe(2+) [RHEA:49572]
